Pathway: Biosynthesis of various plant secondary metabolites - Sulfurimonas autotrophica
KEGG pathway sua00999
Organism: Sulfurimonas autotrophica (Prokaryotes > Bacteria > Campylobacterota > Sulfurimonas)
Projected from a reference pathway through KEGG orthologs, so not all of it need apply to this organism.
Class: Metabolism > Biosynthesis of other secondary metabolites

Reactions:
- L-Methionine => S-Adenosyl-L-methionine. Orthophosphate + Diphosphate + S-Adenosyl-L-methionine <=> ATP + L-Methionine + H2O (R00177, EC 2.5.1.6). Catalysed by S-adenosylmethionine synthetase: Saut_0466, Saut_0510.
- 3-Dehydroshikimate => 3,5-Dehydroshikimate. 3-Dehydroshikimate + NADP+ <=> 3,5-Dehydroshikimate + NADPH + H+ (R12885, EC 1.1.1.25). Catalysed by shikimate dehydrogenase: Saut_1408.
